Hexose metabolism in Mycolicibacterium arabiense

Class: Carbohydrate metabolism. Proteins placed by automatic annotation (unreviewed entries).

Member: aldose 1-epimerase (EC 5.1.3.3). Genes: galM (MARA_45690, A0A7I7S3X3)
  alpha-D-glucose = beta-D-glucose [RHEA:10264]
